(R)-pantothenate biosynthesis in Streptomyces caeruleatus

Class: Cofactor biosynthesis. Proteins placed by automatic annotation (unreviewed entries).

Sub-pathway: (R)-pantoate from 3-methyl-2-oxobutanoate
Step 1 of 2: 3-methyl-2-oxobutanoate hydroxymethyltransferase (EC 2.1.2.11). Genes: panB (AQJ67_13020, A0A101U551)
  (6R)-5,10-methylene-5,6,7,8-tetrahydrofolate + 3-methyl-2-oxobutanoate + H2O = 2-dehydropantoate + (6S)-5,6,7,8-tetrahydrofolate [RHEA:11824]
Step 2 of 2: 2-dehydropantoate 2-reductase (EC 1.1.1.169). Genes: AQJ67_12455 (A0A101U4U0)
  (R)-pantoate + NADP(+) = 2-dehydropantoate + NADPH + H(+) [RHEA:16233]

Sub-pathway: beta-alanine from L-aspartate
Step 1 of 1: aspartate 1-decarboxylase (EC 4.1.1.11). Genes: panD (AQJ67_07915, A0A101U749), panD (AQJ67_01455, A0A124IAT0)
  L-aspartate + H(+) = beta-alanine + CO2 [RHEA:19497]

Sub-pathway: (R)-pantothenate from (R)-pantoate and beta-alanine
Step 1 of 1: pantoate--beta-alanine ligase (AMP-forming) (EC 6.3.2.1). Genes: panC (AQJ67_35120, A0A124I792)
  (R)-pantoate + beta-alanine + ATP = (R)-pantothenate + AMP + diphosphate + H(+) [RHEA:10912]
